EMBL GEMs Aequorivita capsosiphonis DSM 23843: Mannan Metabolism
Organism: Aequorivita capsosiphonis DSM 23843
3 reactions and 1 gene.
The model file names no subsystems; reactions are grouped by the subsystem or pathway that their identifiers have in BiGG, VMH, KEGG or MetaCyc, so a group may be only a fragment of its pathway.

1. Mannase (MANA3)
   H2O + Mannotetraose => D-Mannose + Mannotriose (beta-1,4)  (cytosol)
   Genes: WP_034259684.1

2. Mannase (MANA2)
   H2O + Mannotriose (beta-1,4) => D-Mannose + Mannobiose (beta-1,4)  (cytosol)
   Genes: WP_034259684.1

3. Mannase (MANA1)
   H2O + Mannobiose (beta-1,4) => 2 D-Mannose  (cytosol)
   Genes: WP_034259684.1